# Slc26a9
Organism: Mus musculus (translated from human by orthology)
Identifier: A0A0R4J0F7

Regulation collected from pathway and interaction resources:
1. Ar (Androgen receptor) regulates transcription of Slc26a9 [HTRIdb; PMID 20610535]
2. Hmx2 (Homeobox protein HMX2) induces transcription of Slc26a9 [ExTRI, NTNU.Curated; PMID 20171206]